# Terpenoid backbone biosynthesis - Dasypus novemcinctus (nine-banded armadillo)
KEGG pathway dnm00900
Organism: Dasypus novemcinctus (nine-banded armadillo) (Eukaryotes > Animals > Mammals > other Eutheria)
Projected from a reference pathway through KEGG orthologs, so not all of it need apply to this organism.
Class: Metabolism > Metabolism of terpenoids and polyketides

Terpenoids, also known as isoprenoids, are a large class of natural products consisting of isoprene (C5) units. There are two biosynthetic pathways, the mevalonate pathway and the non-mevalonate pathway or the MEP/DOXP pathway, for the terpenoid building blocks: isopentenyl diphosphate (IPP) and dimethylallyl diphosphate (DMAPP). The action of prenyltransferases then generates higher-order building blocks: geranyl diphosphate (GPP), farsenyl diphosphate (FPP), and geranylgeranyl diphosphate (GGPP), which are the precursors of monoterpenoids (C10), sesquiterpenoids (C15), and diterpenoids (C20), respectively. Condensation of these building blocks gives rise to the precursors of sterols (C30) and carotenoids (C40). The MEP/DOXP pathway is absent in higher animals and fungi, but in green plants the MEP/DOXP and mevalonate pathways co-exist in separate cellular compartments. The MEP/DOXP pathway, operating in the plastids, is responsible for the formation of essential oil monoterpenes and linalyl acetate, some sesquiterpenes, diterpenes, and carotenoids and phytol. The mevalonate pathway, operating in the cytosol, gives rise to triterpenes, sterols, and most sesquiterpenes.

## C5 isoprenoid biosynthesis, mevalonate pathway (module M00095, complete in this genome)
Step 1: Acetyl-CoA <=> Acetoacetyl-CoA. 2 Acetyl-CoA <=> CoA + Acetoacetyl-CoA (R00238, EC 2.3.1.9). Catalysed by acetyl-CoA C-acetyltransferase: ACAT1 (101417664), ACAT2 (101423463).
Step 2: Acetoacetyl-CoA + Acetyl-CoA => (S)-3-Hydroxy-3-methylglutaryl-CoA. (S)-3-Hydroxy-3-methylglutaryl-CoA + CoA <=> Acetyl-CoA + H2O + Acetoacetyl-CoA (R01978, EC 2.3.3.10). Catalysed by hydroxymethylglutaryl-CoA synthase: HMGCS2 (101420631), HMGCS1 (101434984), 101444125.
Step 3: (S)-3-Hydroxy-3-methylglutaryl-CoA => (R)-Mevalonate. (R)-Mevalonate + CoA + 2 NADP+ <=> (S)-3-Hydroxy-3-methylglutaryl-CoA + 2 NADPH + 2 H+ (R02082, EC 1.1.1.34). Catalysed by hydroxymethylglutaryl-CoA reductase (NADPH): HMGCR (101422332).
Step 4: (R)-Mevalonate => (R)-5-Phosphomevalonate. ATP + (R)-Mevalonate <=> ADP + (R)-5-Phosphomevalonate (R02245, EC 2.7.1.36). Catalysed by mevalonate kinase: MVK (101415133).
Step 5: (R)-5-Phosphomevalonate => (R)-5-Diphosphomevalonate. ATP + (R)-5-Phosphomevalonate <=> ADP + (R)-5-Diphosphomevalonate (R03245, EC 2.7.4.2). Catalysed by phosphomevalonate kinase: PMVK (101427565).
Step 6: (R)-5-Diphosphomevalonate => Isopentenyl diphosphate. ATP + (R)-5-Diphosphomevalonate <=> ADP + Orthophosphate + Isopentenyl diphosphate + CO2 (R01121, EC 4.1.1.33). Catalysed by diphosphomevalonate decarboxylase: MVD (101431754).
Step 7: Isopentenyl diphosphate <=> Dimethylallyl diphosphate (R01123, EC 5.3.3.2). Catalysed by isopentenyl-diphosphate Delta-isomerase: IDI1 (101428994).

## C10-C20 isoprenoid biosynthesis, non-plant eukaryotes (module M00367, complete in this genome)
Step 1: Dimethylallyl diphosphate + Isopentenyl diphosphate => Geranyl diphosphate. Dimethylallyl diphosphate + Isopentenyl diphosphate <=> Diphosphate + Geranyl diphosphate (R01658, EC 2.5.1.1). Catalysed by farnesyl diphosphate synthase: FDPS (101430137); geranylgeranyl diphosphate synthase, type III: GGPS1 (101440402).
Step 2: Geranyl diphosphate + Isopentenyl diphosphate => trans,trans-Farnesyl diphosphate. Geranyl diphosphate + Isopentenyl diphosphate <=> Diphosphate + trans,trans-Farnesyl diphosphate (R02003, EC 2.5.1.10). Catalysed by farnesyl diphosphate synthase: FDPS; geranylgeranyl diphosphate synthase, type III: GGPS1.
Step 3: trans,trans-Farnesyl diphosphate + Isopentenyl diphosphate => Geranylgeranyl diphosphate. trans,trans-Farnesyl diphosphate + Isopentenyl diphosphate <=> Diphosphate + Geranylgeranyl diphosphate (R02061, EC 2.5.1.29). Catalysed by geranylgeranyl diphosphate synthase, type III: GGPS1.

## Further reactions
  trans,trans-Farnesyl diphosphate => ditrans,polycis-Polyprenyl diphosphate. trans,trans-Farnesyl diphosphate + n Isopentenyl diphosphate <=> ditrans,polycis-Polyprenyl diphosphate + n Diphosphate (R05556, EC 2.5.1.87). Catalysed by ditrans,polycis-polyprenyl diphosphate synthase: DHDDS (101438872); dehydrodolichyl diphosphate syntase complex subunit NUS1: NUS1 (101412157).
  trans,trans-Farnesyl diphosphate => all-trans-Decaprenyl diphosphate. trans,trans-Farnesyl diphosphate + 7 Isopentenyl diphosphate <=> all-trans-Decaprenyl diphosphate + 7 Diphosphate (R09249, EC 2.5.1.91). Catalysed by decaprenyl-diphosphate synthase subunit 1: PDSS1 (101435115); decaprenyl-diphosphate synthase subunit 2: PDSS2 (101412218).
  trans,trans-Farnesyl diphosphate => S-Farnesyl protein. trans,trans-Farnesyl diphosphate + Protein-cysteine <=> S-Farnesyl protein + Diphosphate (R09844, EC 2.5.1.58). Catalysed by protein farnesyltransferase subunit beta: FNTB (101418157); protein farnesyltransferase/geranylgeranyltransferase type-1 subunit alpha: 101443224, FNTA (101411030).
  S-Farnesyl protein => Protein C-terminal S-farnesyl-L-cysteine. S-Farnesyl protein + H2O <=> Protein C-terminal S-farnesyl-L-cysteine + Peptide (R09845, EC 3.4.24.84). Catalysed by STE24 endopeptidase: ZMPSTE24 (101420578); intramembrane prenyl-peptidase: RCE1 (101420699).
  Protein C-terminal S-farnesyl-L-cysteine => Protein C-terminal S-farnesyl-L-cysteine methyl ester. S-Adenosyl-L-methionine + Protein C-terminal S-farnesyl-L-cysteine <=> S-Adenosyl-L-homocysteine + Protein C-terminal S-farnesyl-L-cysteine methyl ester (R04496, EC 2.1.1.100). Catalysed by protein-S-isoprenylcysteine O-methyltransferase: ICMT (101419305).
  Farnesylcysteine => 2-trans,6-trans-Farnesal. Farnesylcysteine + Oxygen + H2O <=> 2-trans,6-trans-Farnesal + L-Cysteine + Hydrogen peroxide (R09562, EC 1.8.3.5, 1.8.3.6). Catalysed by prenylcysteine oxidase / farnesylcysteine lyase: PCYOX1 (101416984).

## Compounds on the reference map, across all species
Pyruvate; Acetyl-CoA; D-Glyceraldehyde 3-phosphate; Isopentenyl diphosphate; Dimethylallyl diphosphate; Acetoacetyl-CoA; Geranyl diphosphate; Geranylgeranyl diphosphate; (S)-3-Hydroxy-3-methylglutaryl-CoA; (R)-Mevalonate; trans,trans-Farnesyl diphosphate; (R)-5-Phosphomevalonate; (2E,6E)-Farnesol; (R)-5-Diphosphomevalonate; all-trans-Hexaprenyl diphosphate; cis-1,4-Polyisoprene; 2-trans,6-trans-Farnesal; all-trans-Nonaprenyl diphosphate; all-trans-Octaprenyl diphosphate; all-trans-Heptaprenyl diphosphate; Protein C-terminal S-farnesyl-L-cysteine; di-trans,poly-cis-Undecaprenyl diphosphate; Protein C-terminal S-farnesyl-L-cysteine methyl ester; Phytyl diphosphate; ditrans,polycis-Polyprenyl diphosphate; Polyprenol; 2-C-Methyl-D-erythritol 4-phosphate; 4-(Cytidine 5'-diphospho)-2-C-methyl-D-erythritol; 2-Phospho-4-(cytidine 5'-diphospho)-2-C-methyl-D-erythritol; 1-Deoxy-D-xylulose 5-phosphate; 2-C-Methyl-D-erythritol 2,4-cyclodiphosphate; 1-Hydroxy-2-methyl-2-butenyl 4-diphosphate; Isoprene; 2-cis,6-trans-Farnesyl diphosphate; all-trans-Decaprenyl diphosphate; trans,octacis-Decaprenyl diphosphate; Farnesylcysteine; 2-cis,6-cis-Farnesyl diphosphate; tritrans,heptacis-Undecaprenyl diphosphate; trans,polycis-Polyprenyl diphosphate; S-Farnesyl protein; trans,trans-Farnesyl phosphate; Isopentenyl phosphate; (R)-Mevalonate 3-phosphate; (R)-Mevalonate 3,5-bisphosphate; trans-Anhydromevalonate 5-phosphate

## Modules complete in this genome
  C10-C20 isoprenoid biosynthesis, non-plant eukaryotes (M00367)
  C5 isoprenoid biosynthesis, mevalonate pathway (M00095)

## Related pathways
  Glycolysis / Gluconeogenesis; Steroid biosynthesis; Ubiquinone and other terpenoid-quinone biosynthesis; Cysteine and methionine metabolism; N-Glycan biosynthesis
